MapMan bin: Protein homeostasis > ubiquitin-proteasome system > ubiquitin-fold protein deconjugation > ubiquitin deconjugation > OTU deubiquitinase activities > deubiquitinase (OTU1)
Species: Calamus simplicifolius
Database: MapMan bin assignment (PLAZA 5.0)
Identifier: 19.2.3.1.2.1
Parent bin: Protein homeostasis > ubiquitin-proteasome system > ubiquitin-fold protein deconjugation > ubiquitin deconjugation > OTU deubiquitinase activities

Genes assigned to this bin (2):
- CALSI_Maker00009003
- CALSI_Maker00017578
